A KEGG organism pathway
Organism: Burkholderia sp. YI23 (Prokaryotes > Bacteria > Betaproteobacteria > Burkholderia)
Genes are placed on KEGG's reference pathway by orthology. The organism may not use every step.

## Reactions
trans,trans-Farnesyl diphosphate => Presqualene diphosphate. 2 trans,trans-Farnesyl diphosphate <=> Diphosphate + Presqualene diphosphate (R00702, EC 2.5.1.21). Catalysed by farnesyl-diphosphate farnesyltransferase: BYI23_D009940.
Presqualene diphosphate => Squalene. Presqualene diphosphate + NADPH + H+ <=> Diphosphate + Squalene + NADP+ (R02872, EC 2.5.1.21). Catalysed by farnesyl-diphosphate farnesyltransferase: BYI23_D009940.
Squalene <=> Diploptene (R07322, EC 5.4.99.17). Catalysed by squalene-hopene/tetraprenyl-beta-curcumene cyclase: BYI23_B013720.
Squalene => Diplopterol. Squalene + H2O <=> Diplopterol (R07323, EC 4.2.1.129). Catalysed by squalene-hopene/tetraprenyl-beta-curcumene cyclase: BYI23_B013720.

This pathway is Sesquiterpenoid and triterpenoid biosynthesis - Burkholderia sp. YI23.
KEGG pathway byi00909
Class: Metabolism > Metabolism of terpenoids and polyketides
